Transport, Outer Membrane Porin in Paraglaciecola psychrophila 170
Subsystem of EMBL GEMs Paraglaciecola psychrophila 170, a genome-scale metabolic model of Paraglaciecola psychrophila 170. It holds 63 reactions and 5 genes.
The model file names no subsystems; reactions are grouped by the subsystem or pathway that their identifiers have in BiGG, VMH, KEGG or MetaCyc, so a group may be only a fragment of its pathway.

- Acetate [extracellular space] <-> Acetate [periplasm]. Acetate transport via diffusion (extracellular to periplasm), encoded by WP_007636262.1 or WP_007637762.1.
- Adenine [extracellular space] <-> Adenine [periplasm]. Adenine transport via diffusion (extracellular to periplasm), no gene assigned.
- D-Alanyl-D-alanine [extracellular space] <-> D-Alanyl-D-alanine [periplasm]. D-alanyl-D-alanine (DalaDala) transport via diffusion (extracellular to periplasm), no gene assigned.
- L-Alanine [extracellular space] <-> L-Alanine [periplasm]. L-alanine transport via diffusion (extracellular to periplasm), no gene assigned.
- N-Acetyl-D-glucosamine(anhydrous)N-Acetylmuramic acid [extracellular space] <-> N-Acetyl-D-glucosamine(anhydrous)N-Acetylmuramic acid [periplasm]. GlcNAc-anhMurNAc transport via diffusion (extracellular to periplasm), no gene assigned.
- L-Asparagine [extracellular space] <-> L-Asparagine [periplasm]. L-asparagine transport via diffusion (extracellular to periplasm), no gene assigned.
- Arsenite [extracellular space] <-> Arsenite [periplasm]. Arsenite transport via diffusion (extracellular to periplasm), no gene assigned.
- Butyrate (n-C4:0) [extracellular space] <-> Butyrate (n-C4:0) [periplasm]. Butyrate transport via diffusion (extracellular to periplasm), encoded by WP_007636262.1 or WP_007637762.1.
- Calcium [extracellular space] <-> Calcium [periplasm]. Calcium (Ca+2) transport via diffusion (extracellular to periplasm) (EC 3.6.3.8), encoded by WP_007636262.1 or WP_007637762.1.
- Chloride [extracellular space] <-> Chloride [periplasm]. Chloride (Cl-1) transport via diffusion (extracellular to periplasm), encoded by WP_007636262.1 or WP_007637762.1.
- CO2 [extracellular space] <-> CO2 [periplasm]. CO2 transport via diffusion (extracellular to periplasm), encoded by WP_007636262.1 or WP_007637762.1.
- Co2+ [extracellular space] <-> Co2+ [periplasm]. Cobalt (Co+2) transport via diffusion (extracellular to periplasm), encoded by WP_007636262.1 or WP_007637762.1.
- Cu2+ [extracellular space] <-> Cu2+ [periplasm]. Copper (Cu+2) transport via diffusion (extracellular to periplasm), encoded by WP_007636262.1 or WP_007637762.1.
- D Arabinose [extracellular space] <-> D Arabinose [periplasm]. D-arabinose transport via diffusion (extracellular to periplasm), encoded by WP_007642221.1.
- Decanoate (n-C10:0) [extracellular space] <-> Decanoate (n-C10:0) [periplasm]. Decanoate transport via diffusion (extracellular to periplasm), no gene assigned.
- Deoxyribose [extracellular space] <-> Deoxyribose [periplasm]. Deoxyribose transport via diffusion extracellular to periplasm, no gene assigned.
- Ethanolamine [extracellular space] <-> Ethanolamine [periplasm]. Ethanolamine transport via diffusion (extracellular), no gene assigned.
- Ethanol [extracellular space] <-> Ethanol [periplasm]. Ethanol transport via diffusion (extracellular to periplasm), encoded by WP_007636262.1 or WP_007637762.1.
- Formate [extracellular space] <-> Formate [periplasm]. Formate transport via diffusion (extracellular to periplasm), encoded by WP_007636262.1 or WP_007637762.1.
- L-Fucose [extracellular space] <-> L-Fucose [periplasm]. L-fucose transport via diffusion (extracellular to periplasm), no gene assigned.
- Sn-Glycero-3-phosphocholine [extracellular space] <-> Sn-Glycero-3-phosphocholine [periplasm]. Glycero-3-phosphocholine transport via diffusion (extracellular to periplasm), no gene assigned.
- Sn-Glycero-3-phospho-1-inositol [extracellular space] <-> Sn-Glycero-3-phospho-1-inositol [periplasm]. Glycero-3-phospho-1-inositol transport via diffusion (extracellular to periplasm), no gene assigned.
- D-Galactose [extracellular space] <-> D-Galactose [periplasm]. D-galactose transport via diffusion (extracellular to periplasm), no gene assigned.
- D-Galacturonate [extracellular space] <-> D-Galacturonate [periplasm]. D-galacturonate transport via diffusion (extracellular to periplasm), encoded by WP_007636262.1 or WP_007637762.1.
- D-Glucuronate [extracellular space] <-> D-Glucuronate [periplasm]. D-glucuronat transport via diffusion (extracellular to periplasm), encoded by WP_007636262.1 or WP_007637762.1.
- L-Glutamine [extracellular space] <-> L-Glutamine [periplasm]. L-glutamine transport via diffusion (extracellular to periplasm), no gene assigned.
- Glycerol [extracellular space] <-> Glycerol [periplasm]. Glycerol transport via diffusion (extracellular to periplasm), encoded by WP_007636262.1 or WP_007637762.1.
- Glycine [extracellular space] <-> Glycine [periplasm]. Glycine transport via diffusion (extracellular to periplasm), no gene assigned.
- Reduced glutathione [extracellular space] <-> Reduced glutathione [periplasm]. Glutathione transport via diffusion (extracellular to periplasm), no gene assigned.
- H2O [extracellular space] <-> H2O [periplasm]. H2O transport via diffusion (extracellular to periplasm), encoded by WP_007634384.1 or WP_007636262.1 or WP_007637762.1 or WP_007640447.1 (can also be spontaneous).
- Hydrogen sulfide [extracellular space] <-> Hydrogen sulfide [periplasm]. H2s transport via diffusion (extracellular to periplasm), no gene assigned.
- H2 [extracellular space] <-> H2 [periplasm]. Hydrogen transport via diffusion (extracellular to periplasm), encoded by WP_007636262.1 or WP_007637762.1.
- L-Homoserine [extracellular space] <-> L-Homoserine [periplasm]. L-homoserine transport via diffusion (extracellular to periplasm), no gene assigned.
- H+ [extracellular space] <-> H+ [periplasm]. Proton transport via diffusion (extracellular to periplasm), encoded by WP_007636262.1 or WP_007637762.1.
- Hypoxanthine [extracellular space] <-> Hypoxanthine [periplasm]. Hypoxanthine transport via diffusion (extracellular to periplasm), encoded by WP_007636262.1 or WP_007637762.1.
- L-Isoleucine [extracellular space] <-> L-Isoleucine [periplasm]. L-isoleucine transport via diffusion (extracellular to periplasm), encoded by WP_007636262.1 or WP_007637762.1.
- Potassium [extracellular space] <-> Potassium [periplasm]. Potassium transport via diffusion (extracellular to periplasm), encoded by WP_007636262.1 or WP_007637762.1.
- Lactose [extracellular space] <-> Lactose [periplasm]. Lactose transport via diffusion (extracellular to periplasm), no gene assigned.
- L-Leucine [extracellular space] <-> L-Leucine [periplasm]. L-leucine transport via diffusion (extracellular to periplasm), encoded by WP_007636262.1 or WP_007637762.1.
- L-Lysine [extracellular space] <-> L-Lysine [periplasm]. L-lysine transport via diffusion (extracellular to periplasm), encoded by WP_007636262.1 or WP_007637762.1.
- Methanol [extracellular space] <-> Methanol [periplasm]. Methanol transport via diffusion (extracellular to periplasm), encoded by WP_007636262.1 or WP_007637762.1.
- Magnesium [extracellular space] <-> Magnesium [periplasm]. Magnesium (Mg+2) transport via diffusion (extracellular to periplasm), encoded by WP_007636262.1 or WP_007637762.1.
- Mn2+ [extracellular space] <-> Mn2+ [periplasm]. Manganese (Mn+2) transport via diffusion (extracellular to periplasm), encoded by WP_007636262.1 or WP_007637762.1.
- Molybdate [extracellular space] <-> Molybdate [periplasm]. Molybdate transport via diffusion (extracellular to periplasm), encoded by WP_007636262.1 or WP_007637762.1.
- Sodium [extracellular space] <-> Sodium [periplasm]. Sodium transport via diffusion (extracellular to periplasm), encoded by WP_007636262.1 or WP_007637762.1.
- Ammonium [extracellular space] <-> Ammonium [periplasm]. Ammonia transport via diffusion (extracellular to periplasm), encoded by WP_007636262.1 or WP_007637762.1 (can also be spontaneous).
- Nickel [extracellular space] <-> Nickel [periplasm]. Nickel transport via diffusion (extracellular to periplasm), encoded by WP_007636262.1 or WP_007637762.1.
- Nitrite [extracellular space] <-> Nitrite [periplasm]. Nitrite transport via diffusion (extracellular to periplasm), encoded by WP_007636262.1 or WP_007637762.1.
- Nitrate [extracellular space] <-> Nitrate [periplasm]. Nitrate transport via diffusion (extracellular to periplasm), encoded by WP_007636262.1 or WP_007637762.1.
- Oxaloacetate [extracellular space] <-> Oxaloacetate [periplasm]. Oxaloacetate transport via diffusion extracellular to periplasm (EC 5.3.2.2), no gene assigned.
- Octanoate (n-C8:0) [extracellular space] <-> Octanoate (n-C8:0) [periplasm]. Octanoate transport via diffusion (extracellular to periplasm), no gene assigned.
- Phosphate [extracellular space] <-> Phosphate [periplasm]. Phosphate transport via diffusion (extracellular to periplasm), encoded by WP_007636262.1 or WP_007637762.1.
- Propionate (n-C3:0) [extracellular space] <-> Propionate (n-C3:0) [periplasm]. Propionate transport via diffusion, encoded by WP_007636262.1 or WP_007637762.1.
- L-Prolinylglycine [extracellular space] <-> L-Prolinylglycine [periplasm]. L-Prolinylglycine transport via diffusion (extracellular to periplasm), no gene assigned.
- Pyruvate [extracellular space] <-> Pyruvate [periplasm]. Pyruvate transport via diffusion (extracellular to periplasm), encoded by WP_007636262.1 or WP_007637762.1.
- Raffinose [extracellular space] <-> Raffinose [periplasm]. Raffinose transport transport via diffusion extracellular to periplasm, encoded by WP_007642221.1.
- Sulfite [extracellular space] <-> Sulfite [periplasm]. Sulfite transport via diffusion (extracellular to periplasm), encoded by WP_007636262.1 or WP_007637762.1.
- Sulfate [extracellular space] <-> Sulfate [periplasm]. Sulfate transport via diffusion (extracellular to periplasm), encoded by WP_007636262.1 or WP_007637762.1.
- Spermidine [extracellular space] <-> Spermidine [periplasm]. Spermidine transport via diffusion (extracellular to periplasm), no gene assigned.
- Trehalose [extracellular space] <-> Trehalose [periplasm]. Trehalose transport via diffusion (extracellular to periplasm), no gene assigned.
- Thiosulfate [extracellular space] <-> Thiosulfate [periplasm]. Thiosulfate transport via diffusion (extracellular to periplasm), encoded by WP_007636262.1 or WP_007637762.1.
- L-Valine [extracellular space] <-> L-Valine [periplasm]. L-valine transport via diffusion (extracellular to periplasm), encoded by WP_007636262.1 or WP_007637762.1.
- Zinc [extracellular space] <-> Zinc [periplasm]. Zinc (Zn+2) transport via diffusion (extracellular to periplasm), encoded by WP_007636262.1 or WP_007637762.1.